# Peptidoglycan biosynthesis - Microbulbifer variabilis
KEGG pathway mvb00550
Organism: Microbulbifer variabilis (Prokaryotes > Bacteria > other Gammaproteobacteria > Microbulbifer)
Derived from the reference map by orthology, which does not show that the pathway is active here.
Only part of this genome's gene assignments is listed here.
Class: Metabolism > Glycan biosynthesis and metabolism

## Reactions
- UDP-N-acetyl-alpha-D-glucosamine => UDP-N-acetyl-3-(1-carboxyvinyl)-D-glucosamine. Phosphoenolpyruvate + UDP-N-acetyl-alpha-D-glucosamine <=> UDP-N-acetyl-3-(1-carboxyvinyl)-D-glucosamine + Orthophosphate (R00660, EC 2.5.1.7). Catalysed by UDP-N-acetylglucosamine 1-carboxyvinyltransferase: murA (MJO52_16090).
- UDP-N-acetyl-3-(1-carboxyvinyl)-D-glucosamine => UDP-N-acetylmuramate. UDP-N-acetylmuramate + NAD+ <=> UDP-N-acetyl-3-(1-carboxyvinyl)-D-glucosamine + NADH + H+ (R03191, EC 1.3.1.98). Catalysed by UDP-N-acetylmuramate dehydrogenase: murB (MJO52_10105).
- UDP-N-acetylmuramate => UDP-N-acetylmuramoyl-L-alanine. ATP + UDP-N-acetylmuramate + L-Alanine <=> ADP + Orthophosphate + UDP-N-acetylmuramoyl-L-alanine (R03193, EC 6.3.2.8). Catalysed by UDP-N-acetylmuramate--alanine ligase: murC (MJO52_15910).
- UDP-N-acetylmuramoyl-L-alanine => UDP-N-acetylmuramoyl-L-alanyl-D-glutamate. ATP + UDP-N-acetylmuramoyl-L-alanine + D-Glutamate <=> ADP + Orthophosphate + UDP-N-acetylmuramoyl-L-alanyl-D-glutamate (R02783, EC 6.3.2.9). Catalysed by UDP-N-acetylmuramoylalanine--D-glutamate ligase: murD (MJO52_15925).
- UDP-N-acetylmuramoyl-L-alanyl-gamma-D-glutamyl-L-lysine + D-Alanyl-D-alanine => UDPMurNAc(oyl-L-Ala-D-gamma-Glu-L-Lys-D-Ala-D-Ala). ATP + UDP-N-acetylmuramoyl-L-alanyl-gamma-D-glutamyl-L-lysine + D-Alanyl-D-alanine <=> ADP + Orthophosphate + UDPMurNAc(oyl-L-Ala-D-gamma-Glu-L-Lys-D-Ala-D-Ala) (R04573, EC 6.3.2.10). Catalysed by UDP-N-acetylmuramoyl-tripeptide--D-alanyl-D-alanine ligase: MJO52_15935.
- UDPMurNAc(oyl-L-Ala-D-gamma-Glu-L-Lys-D-Ala-D-Ala) + di-trans,poly-cis-Undecaprenyl phosphate => MurAc(oyl-L-Ala-D-gamma-Glu-L-Lys-D-Ala-D-Ala)-diphospho-undecaprenol. UDPMurNAc(oyl-L-Ala-D-gamma-Glu-L-Lys-D-Ala-D-Ala) + di-trans,poly-cis-Undecaprenyl phosphate <=> UMP + MurAc(oyl-L-Ala-D-gamma-Glu-L-Lys-D-Ala-D-Ala)-diphospho-undecaprenol (R05629, EC 2.7.8.13). Catalysed by phospho-N-acetylmuramoyl-pentapeptide-transferase: mraY (MJO52_15930).
- MurAc(oyl-L-Ala-D-gamma-Glu-L-Lys-D-Ala-D-Ala)-diphospho-undecaprenol => Undecaprenyl-diphospho-N-acetylmuramoyl-(N-acetylglucosamine)-L-alanyl-gamma-D-glutamyl-L-lysyl-D-alanyl-D-alanine. MurAc(oyl-L-Ala-D-gamma-Glu-L-Lys-D-Ala-D-Ala)-diphospho-undecaprenol + UDP-N-acetyl-alpha-D-glucosamine <=> Undecaprenyl-diphospho-N-acetylmuramoyl-(N-acetylglucosamine)-L-alanyl-gamma-D-glutamyl-L-lysyl-D-alanyl-D-alanine + UDP (R05662, EC 2.4.1.227). Catalysed by UDP-N-acetylglucosamine--N-acetylmuramyl-(pentapeptide) pyrophosphoryl-undecaprenol N-acetylglucosamine transferase: murG (MJO52_15915).
- UDP-N-acetylmuramoyl-L-alanyl-D-glutamate => UDP-N-acetylmuramoyl-L-alanyl-gamma-D-glutamyl-meso-2,6-diaminopimelate. ATP + UDP-N-acetylmuramoyl-L-alanyl-D-glutamate + meso-2,6-Diaminoheptanedioate <=> ADP + Orthophosphate + UDP-N-acetylmuramoyl-L-alanyl-gamma-D-glutamyl-meso-2,6-diaminopimelate (R02788, EC 6.3.2.13). Catalysed by UDP-N-acetylmuramoyl-L-alanyl-D-glutamate--2,6-diaminopimelate ligase: MJO52_15940.
- UDP-N-acetylmuramoyl-L-alanyl-gamma-D-glutamyl-meso-2,6-diaminopimelate + D-Alanyl-D-alanine => UDP-N-acetylmuramoyl-L-alanyl-D-glutamyl-6-carboxy-L-lysyl-D-alanyl-D-alanine. ATP + UDP-N-acetylmuramoyl-L-alanyl-gamma-D-glutamyl-meso-2,6-diaminopimelate + D-Alanyl-D-alanine <=> ADP + Orthophosphate + UDP-N-acetylmuramoyl-L-alanyl-D-glutamyl-6-carboxy-L-lysyl-D-alanyl-D-alanine (R04617, EC 6.3.2.10). Catalysed by UDP-N-acetylmuramoyl-tripeptide--D-alanyl-D-alanine ligase: MJO52_15935.
- UDP-N-acetylmuramoyl-L-alanyl-D-glutamyl-6-carboxy-L-lysyl-D-alanyl-D-alanine + di-trans,poly-cis-Undecaprenyl phosphate => Undecaprenyl-diphospho-N-acetylmuramoyl-L-alanyl-D-glutamyl-meso-2,6-diaminopimeloyl-D-alanyl-D-alanine. UDP-N-acetylmuramoyl-L-alanyl-D-glutamyl-6-carboxy-L-lysyl-D-alanyl-D-alanine + di-trans,poly-cis-Undecaprenyl phosphate <=> UMP + Undecaprenyl-diphospho-N-acetylmuramoyl-L-alanyl-D-glutamyl-meso-2,6-diaminopimeloyl-D-alanyl-D-alanine (R05630, EC 2.7.8.13). Catalysed by phospho-N-acetylmuramoyl-pentapeptide-transferase: mraY.
- Undecaprenyl-diphospho-N-acetylmuramoyl-L-alanyl-D-glutamyl-meso-2,6-diaminopimeloyl-D-alanyl-D-alanine => Undecaprenyl-diphospho-N-acetylmuramoyl-(N-acetylglucosamine)-L-alanyl-D-glutamyl-meso-2,6-diaminopimeloyl-D-alanyl-D-alanine. Undecaprenyl-diphospho-N-acetylmuramoyl-L-alanyl-D-glutamyl-meso-2,6-diaminopimeloyl-D-alanyl-D-alanine + UDP-N-acetyl-alpha-D-glucosamine <=> Undecaprenyl-diphospho-N-acetylmuramoyl-(N-acetylglucosamine)-L-alanyl-D-glutamyl-meso-2,6-diaminopimeloyl-D-alanyl-D-alanine + UDP (R05032, EC 2.4.1.227). Catalysed by UDP-N-acetylglucosamine--N-acetylmuramyl-(pentapeptide) pyrophosphoryl-undecaprenol N-acetylglucosamine transferase: murG.
- UDP-N-acetyl-3-(1-carboxyvinyl)-D-glucosamine => UDP-N-acetylmuramate. UDP-N-acetylmuramate + NADP+ <=> UDP-N-acetyl-3-(1-carboxyvinyl)-D-glucosamine + NADPH + H+ (R03192, EC 1.3.1.98). Catalysed by UDP-N-acetylmuramate dehydrogenase: murB.
- D-Alanine <=> D-Alanyl-D-alanine. ATP + 2 D-Alanine <=> ADP + Orthophosphate + D-Alanyl-D-alanine (R01150, EC 6.3.2.4). Catalysed by D-alanine-D-alanine ligase: MJO52_17985.
- trans,trans-Farnesyl diphosphate => di-trans,poly-cis-Undecaprenyl diphosphate. trans,trans-Farnesyl diphosphate + 8 Isopentenyl diphosphate <=> di-trans,poly-cis-Undecaprenyl diphosphate + 8 Diphosphate (R06447, EC 2.5.1.31). Catalysed by undecaprenyl diphosphate synthase: uppS (MJO52_14920).
- di-trans,poly-cis-Undecaprenyl diphosphate => di-trans,poly-cis-Undecaprenyl phosphate. di-trans,poly-cis-Undecaprenyl diphosphate + H2O <=> di-trans,poly-cis-Undecaprenyl phosphate + Orthophosphate (R05627, EC 3.6.1.27). Catalysed by undecaprenyl-diphosphatase: MJO52_14535; undecaprenyl-diphosphatase: MJO52_06805.

## Other genes on the map
- MJO52_15945: penicillin-binding protein 2 [K03587; EC 3.4.16.4]
- ftsW (MJO52_15920): putative lipid II flippase FtsW [K03588; EC 2.4.99.28]
- mrcB (MJO52_02305): penicillin-binding protein 1B [K05365; EC 2.4.99.28, 3.4.16.4]
- MJO52_01205: penicillin-binding protein 1A [K05366; EC 2.4.99.28, 3.4.16.4]
- pbpC (MJO52_09990): penicillin-binding protein 1C [K05367; EC 2.4.99.28]
- mrdA (MJO52_16815): penicillin-binding protein 2 [K05515; EC 3.4.16.4]
- rodA (MJO52_16810): rod shape-determining protein RodA [K05837; EC 2.4.99.28]
- MJO52_16790: D-alanyl-D-alanine carboxypeptidase [K07258; EC 3.4.16.4]
